Butanoate metabolism - Berryella wangjianweii
KEGG pathway bwa00650
Organism: Berryella wangjianweii (Prokaryotes > Bacteria > Actinomycetota > Berryella)
Genes are placed on KEGG's reference pathway by orthology. The organism may not use every step.
Class: Metabolism > Carbohydrate metabolism

## Reactions
  Pyruvate => (S)-2-Acetolactate. (S)-2-Acetolactate + CO2 <=> 2 Pyruvate (R00226, EC 2.2.1.6). Catalysed by acetolactate synthase I/II/III large subunit: ilvB (HLV38_02095); acetolactate synthase I/III small subunit: ilvN (HLV38_02090).
  Pyruvate => Acetyl-CoA. 2 Reduced ferredoxin + Acetyl-CoA + CO2 + 2 H+ <=> 2 Oxidized ferredoxin + Pyruvate + CoA (R01196, EC 1.2.7.1). Catalysed by pyruvate-ferredoxin/flavodoxin oxidoreductase: nifJ (HLV38_07140).
